Pathway: Glycosphingolipid biosynthesis - lacto and neolacto series - Peromyscus maniculatus bairdii (prairie deer mouse)
KEGG pathway pmav00601
Organism: Peromyscus maniculatus bairdii (prairie deer mouse) (Eukaryotes > Animals > Mammals > Rodents)
Projected from a reference pathway through KEGG orthologs, so not all of it need apply to this organism.
Only part of this genome's gene assignments is listed here.
Class: Metabolism > Glycan biosynthesis and metabolism

Glycosphingolipid biosynthesis, lacto-series, LacCer => Lc4Cer (module M00070, complete in this genome)
1. Lactosylceramide => Lc3Cer. UDP-N-acetyl-D-glucosamine + Lactosylceramide <=> UDP + Lc3Cer (R05971, EC 2.4.1.206). Catalysed by beta-1,3-N-acetylglucosaminyltransferase 5: B3gnt5 (102906435).
2. Lc3Cer => Lc4Cer. UDP-D-galactose + Lc3Cer <=> UDP + Lc4Cer (R06006, EC 2.4.1.86). Catalysed by beta-1,3-galactosyltransferase 5: B3galt5 (102917142); beta-1,3-galactosyltransferase 1: B3galt1 (102918220); beta-1,3-galactosyltransferase 2: B3galt2 (102925549).

Further reactions
Lc3Cer => Paragloboside. UDP-D-galactose + Lc3Cer <=> UDP + Paragloboside (R05977, EC 2.4.1.275, 2.4.1.-). Catalysed by beta-1,4-galactosyltransferase 1: B4galt1 (102919660); beta-1,4-galactosyltransferase 2: B4galt2 (102923300); beta-1,4-galactosyltransferase 3: B4galt3 (102918610); beta-1,4-galactosyltransferase 4: B4galt4 (102917407).
Lc4Cer => 3'-isoLM1. CMP-N-acetylneuraminate + Lc4Cer <=> CMP + 3'-isoLM1 (R06153, EC 2.4.3.6). Catalysed by N-acetyllactosaminide alpha-2,3-sialyltransferase (sialyltransferase 6): St3gal3 (102924225); beta-galactoside alpha-2,3-sialyltransferase (sialyltransferase 4C): St3gal4 (102920425).
IV2Fuc-Lc4Cer => Type IA glycolipid. UDP-N-acetyl-D-galactosamine + IV2Fuc-Lc4Cer <=> UDP + Type IA glycolipid (R06167, EC 2.4.1.40). Catalysed by histo-blood group ABO system transferase: 102921901.
IV2Fuc-Lc4Cer => Type IB glycolipid. UDP-D-galactose + IV2Fuc-Lc4Cer <=> UDP + Type IB glycolipid (R06168, EC 2.4.1.37). Catalysed by histo-blood group ABO system transferase: 102921901.
Lc4Cer => (Gal)3 (Glc)1 (GlcNAc)1 (Cer)1. UDP-D-galactose + Lc4Cer <=> UDP + G00038 (R06169, EC 2.4.1.87). Catalysed by N-acetyllactosaminide 3-alpha-galactosyltransferase: Ggta1 (102906272).
Paragloboside => nLc5Cer. UDP-N-acetyl-D-glucosamine + Paragloboside <=> UDP + nLc5Cer (R05975, EC 2.4.1.149). Catalysed by N-acetyllactosaminide beta-1,3-N-acetylglucosaminyltransferase: B3gnt2 (102920079).
nLc5Cer => nLc6Cer. UDP-D-galactose + nLc5Cer <=> UDP + nLc6Cer (R06033, EC 2.4.1.-). Catalysed by beta-1,4-galactosyltransferase 1: B4galt1; beta-1,4-galactosyltransferase 3: B4galt3; beta-1,4-galactosyltransferase 4: B4galt4.
nLc6Cer => nLc7Cer. UDP-N-acetyl-D-glucosamine + nLc6Cer <=> UDP + nLc7Cer (R05974, EC 2.4.1.149). Catalysed by N-acetyllactosaminide beta-1,3-N-acetylglucosaminyltransferase: B3gnt2.
VI2Fuc-nLc6 => (Gal)3 (Glc)1 (GlcNAc)2 (LFuc)2 (Cer)1. GDP-L-fucose + VI2Fuc-nLc6 <=> GDP + G00081 (R06076, EC 2.4.1.152). Catalysed by 4-galactosyl-N-acetylglucosaminide 3-alpha-L-fucosyltransferase: Fut9 (102928221).
(Gal)3 (Glc)1 (GlcNAc)2 (LFuc)2 (Cer)1 => Trifucosyl Lewis y. GDP-L-fucose + G00081 <=> GDP + Trifucosyl Lewis y (R06227, EC 2.4.1.152). Catalysed by 4-galactosyl-N-acetylglucosaminide 3-alpha-L-fucosyltransferase: Fut9.
VI2Fuc-nLc6 => (Gal)4 (Glc)1 (GlcNAc)2 (LFuc)1 (Cer)1. UDP-D-galactose + VI2Fuc-nLc6 <=> UDP + G00083 (R06190, EC 2.4.1.37). Catalysed by histo-blood group ABO system transferase: 102921901.
VI2Fuc-nLc6 => (Gal)3 (GalNAc)1 (Glc)1 (GlcNAc)2 (LFuc)1 (Cer)1. UDP-N-acetyl-D-galactosamine + VI2Fuc-nLc6 <=> UDP + G00072 (R06193, EC 2.4.1.40). Catalysed by histo-blood group ABO system transferase: 102921901.
nLc6Cer => VI3NeuAc-nLc6Cer. CMP-N-acetylneuraminate + nLc6Cer <=> CMP + VI3NeuAc-nLc6Cer (R06037, EC 2.4.3.6). Catalysed by N-acetyllactosaminide alpha-2,3-sialyltransferase (sialyltransferase 10): St3gal6 (102918353).
nLc6Cer => V3Fuc-nLc6Cer. GDP-L-fucose + nLc6Cer <=> GDP + V3Fuc-nLc6Cer (R06038, EC 2.4.1.152). Catalysed by 4-galactosyl-N-acetylglucosaminide 3-alpha-L-fucosyltransferase: Fut9.
V3Fuc-nLc6Cer => V3Fuc,III3Fuc-nLc6Cer. GDP-L-fucose + V3Fuc-nLc6Cer <=> GDP + V3Fuc,III3Fuc-nLc6Cer (R06221, EC 2.4.1.152). Catalysed by 4-galactosyl-N-acetylglucosaminide 3-alpha-L-fucosyltransferase: Fut9.
nLc6Cer => (Gal)3 (Glc)1 (GlcNAc)3 (Cer)1. UDP-N-acetyl-D-glucosamine + nLc6Cer <=> UDP + G00077 (R06189, EC 2.4.1.150). Catalysed by N-acetyllactosaminide beta-1,6-N-acetylglucosaminyltransferase: 102922433.
nLc6Cer => III3Fuc-nLc6Cer. GDP-L-fucose + nLc6Cer <=> GDP + III3Fuc-nLc6Cer (R06230, EC 2.4.1.152). Catalysed by 4-galactosyl-N-acetylglucosaminide 3-alpha-L-fucosyltransferase: Fut9.
Paragloboside => IV3Gala-nLc4-Cer. UDP-D-galactose + Paragloboside <=> UDP + IV3Gala-nLc4-Cer (R05978, EC 2.4.1.87). Catalysed by N-acetyllactosaminide 3-alpha-galactosyltransferase: Ggta1.
IV2Fuc-nLc4Cer => Type II B antigen. UDP-D-galactose + IV2Fuc-nLc4Cer <=> UDP + Type II B antigen (R06029, EC 2.4.1.37). Catalysed by histo-blood group ABO system transferase: 102921901.
IV2Fuc-nLc4Cer => III3,IV2Fuc-nLc4Cer. GDP-L-fucose + IV2Fuc-nLc4Cer <=> GDP + III3,IV2Fuc-nLc4Cer (R06095, EC 2.4.1.152). Catalysed by 4-galactosyl-N-acetylglucosaminide 3-alpha-L-fucosyltransferase: Fut9.
IV2Fuc-nLc4Cer => Type II A antigen. UDP-N-acetyl-D-galactosamine + IV2Fuc-nLc4Cer <=> UDP + Type II A antigen (R06187, EC 2.4.1.40). Catalysed by histo-blood group ABO system transferase: 102921901.
Paragloboside => III3Fuc-nLc4Cer. GDP-L-fucose + Paragloboside <=> GDP + III3Fuc-nLc4Cer (R06025, EC 2.4.1.152). Catalysed by 4-galactosyl-N-acetylglucosaminide 3-alpha-L-fucosyltransferase: Fut9.
Paragloboside => Sialyl-3-paragloboside. CMP-N-acetylneuraminate + Paragloboside <=> CMP + Sialyl-3-paragloboside (R06026, EC 2.4.3.6). Catalysed by N-acetyllactosaminide alpha-2,3-sialyltransferase (sialyltransferase 10): St3gal6.
Sialyl-3-paragloboside => 3',8'-LD1. CMP-N-acetylneuraminate + Sialyl-3-paragloboside <=> CMP + 3',8'-LD1 (R06032, EC 2.4.3.8). Catalysed by alpha-N-acetylneuraminate alpha-2,8-sialyltransferase (sialyltransferase 8A): St8sia1 (102912062).
Sialyl-3-paragloboside => IV4GalNAcb-SPG ganglioside. Sialyl-3-paragloboside + UDP-N-acetyl-D-galactosamine <=> IV4GalNAcb-SPG ganglioside + UDP (R13169, EC 2.4.1.165). Catalysed by beta-1,4-N-acetylgalactosaminyltransferase 2: B4galnt2 (102919136).
Paragloboside => IV4Gala-nLc4-Cer. UDP-D-galactose + Paragloboside <=> UDP + IV4Gala-nLc4-Cer (R11375, EC 2.4.1.228). Catalysed by lactosylceramide 4-alpha-galactosyltransferase: A4galt (102919798).
Paragloboside => PX2. UDP-N-acetyl-D-galactosamine + Paragloboside <=> UDP + PX2 (R11378, EC 2.4.1.79). Catalysed by galactosylgalactosylglucosylceramide beta-D-acetylgalactosaminyltransferase: B3galnt1 (102923575).
Type IIIH glycolipid => Type IIIA glycolipid. UDP-N-acetyl-D-galactosamine + Type IIIH glycolipid <=> UDP + Type IIIA glycolipid (R06197, EC 2.4.1.40). Catalysed by histo-blood group ABO system transferase: 102921901.
nLc8Cer => (Gal)4 (Glc)1 (GlcNAc)3 (LFuc)1 (Cer)1. GDP-L-fucose + nLc8Cer <=> GDP + G00084 (R06039, EC 2.4.1.152). Catalysed by 4-galactosyl-N-acetylglucosaminide 3-alpha-L-fucosyltransferase: Fut9.
(Gal)4 (Glc)1 (GlcNAc)3 (LFuc)1 (Cer)1 => (Gal)4 (Glc)1 (GlcNAc)3 (LFuc)2 (Cer)1. GDP-L-fucose + G00084 <=> GDP + G00085 (R06222, EC 2.4.1.152). Catalysed by 4-galactosyl-N-acetylglucosaminide 3-alpha-L-fucosyltransferase: Fut9.
(Gal)4 (Glc)1 (GlcNAc)3 (LFuc)2 (Cer)1 => (Gal)4 (Glc)1 (GlcNAc)3 (LFuc)3 (Cer)1. GDP-L-fucose + G00085 <=> GDP + G00086 (R06224, EC 2.4.1.152). Catalysed by 4-galactosyl-N-acetylglucosaminide 3-alpha-L-fucosyltransferase: Fut9.
(Gal)4 (GalNAc)1 (Glc)1 (GlcNAc)2 (LFuc)2 (Cer)1 => Type IIIAb. UDP-N-acetyl-D-galactosamine + G00074 <=> UDP + Type IIIAb (R06191, EC 2.4.1.40). Catalysed by histo-blood group ABO system transferase: 102921901.

Modules complete in this genome
Glycosphingolipid biosynthesis, lacto-series, LacCer => Lc4Cer (M00070)
Glycosphingolipid biosynthesis, neolacto-series, LacCer => nLc4Cer (M00071)
